Polypeptide chain elongation in Saccharicrinis carchari

Class: Protein biosynthesis. Proteins placed by automatic annotation (unreviewed entries).

Other members. Genes: efp (SAMN06265379_10914, A0A521EII2)
